Sphingolipid metabolism - Yersinia alsatica
KEGG pathway yas00600
Organism: Yersinia alsatica (Prokaryotes > Bacteria > Enterobacteria > Yersinia)
Genes are placed on KEGG's reference pathway by orthology. The organism may not use every step.
Class: Metabolism > Lipid metabolism

Reactions
- Lactosylceramide => Glucosylceramide. Lactosylceramide + H2O <=> Glucosylceramide + D-Galactose (R03355, EC 3.2.1.23). Catalysed by beta-galactosidase: N0H69_16535.
- Gangliotriaosylceramide-II3 sulfate => Lactosylceramide sulfate. Gangliotriaosylceramide-II3 sulfate + H2O <=> Lactosylceramide sulfate + N-Acetyl-D-galactosamine (R12963, EC 3.2.1.52). Catalysed by hexosaminidase: N0H69_18440.
- Globoside => alpha-D-Galactosyl-(1->4)-beta-D-galactosyl-(1->4)-beta-D-glucosyl-(1<->1)-ceramide. alpha-D-Galactosyl-(1->4)-beta-D-galactosyl-(1->4)-beta-D-glucosyl-(1<->1)-ceramide + N-Acetyl-D-galactosamine <=> Globoside + H2O (R04184, EC 3.2.1.52). Catalysed by hexosaminidase: N0H69_18440.
- N-Acetyl-D-galactosaminyl-(N-acetylneuraminyl)-D-galactosyl-D-glucosylceramide => GM3. N-Acetyl-D-galactosaminyl-(N-acetylneuraminyl)-D-galactosyl-D-glucosylceramide + H2O <=> GM3 + N-Acetyl-D-galactosamine (R04586, EC 3.2.1.52). Catalysed by hexosaminidase: N0H69_18440.
- GA2 => Lactosylceramide. GA2 + H2O <=> Lactosylceramide + N-Acetyl-D-galactosamine (R03492, EC 3.2.1.52). Catalysed by hexosaminidase: N0H69_18440.
